superpathway of adenosine nucleotides de novo biosynthesis I

Organism: Solanum pennellii
Source: SpennelliiCyc enzyme list, placed on PMN pathways by enzyme name (computationally predicted pathway/genome database)

Identifier: PWY-7229
Pathway class: Purine Nucleotide De Novo Biosynthesis
Sub-pathways: adenosine ribonucleotides de novo biosynthesis
Linked pathways: L-aspartate -> L-aspartate biosynthesis; IMP -> Inosine-5'-phosphate Biosynthesis
Evidence in the reference record: computational

Summary (from the reference record of this pathway):
The first purine nucleotide that is synthesized de novo is IMP (IMP). IMP is converted to adenylo-succinate by the enzyme adenylosuccinate synthetase, and the latter is converted to the first adenosine nucleotide, AMP (AMP), by the action of adenylosuccinate lyase. AMP is phosphorylated to ADP and subsequently to ATP. While the first phosphorylation is catalyzed by the dedicated enzyme adenylate kinase, reactions that convert ADP to ATP are numerous and found in multiple pathways, including fueling pathways such as anaerobic respiration, TCA-aerobic respiration, fermentation, and glycolysis. However, a major source for this conversion is the ATP synthase complex, which is membrane bound and utilizes the proton gradient across membranes to phosphorylate ADP. This is the reaction depicted in this pathway. ADP can also be converted to the deoxy form dADP (dADP) by the enzyme nucleoside diphosphate reductase. Once formed, dADP can be phosphorylated into the DNA building block dATP by the broad substrate range enzyme nucleoside diphosphate kinase. In bacterial systems genetic studies indicate that the majority of de novo purine biosynthetic genes are unlinked but may act as a single unit of regulation controlled by the `purR' repressor protein [PMID 2404765].

Reactions in order:
[adenosine ribonucleotides de novo biosynthesis]
1. L-aspartate + IMP + GTP => adenylosuccinate + phosphate + GDP + 2 H+ (EC 6.3.4.4; ADENYLOSUCCINATE-SYNTHASE-RXN)
   enzyme: adenylosuccinate synthetase, encoded by Sopen02g030190, Sopen10g030880
2. adenylosuccinate => AMP + fumarate (EC 4.3.2.2; AMPSYN-RXN)
   enzyme: adenylosuccinate lyase, encoded by Sopen07g002610
3. ATP + AMP <=> 2 ADP (EC 2.7.4.3; ADENYL-KIN-RXN)
   enzyme: adenylate kinase, encoded by Sopen06g031710, Sopen02g038640, Sopen03g001060, Sopen09g002050, Sopen03g030350, Sopen04g019930, Sopen00g012490, Sopen11g010480, Sopen05g010070, Sopen11g030060, Sopen06g009970, Sopen12g005390, Sopen06g023770
[adenosine deoxyribonucleotides de novo biosynthesis I]
4. ADP + a reduced thioredoxin => dADP + an oxidized thioredoxin + H2O (EC 1.17.4.1; ADPREDUCT-RXN)
5. ATP + dADP => ADP + dATP (EC 2.7.4.6; DADPKIN-RXN)
   no enzyme is linked to this step in the database

Genes (16): Sopen02g030190, Sopen10g030880, Sopen07g002610, Sopen06g031710, Sopen02g038640, Sopen03g001060, Sopen09g002050, Sopen03g030350, Sopen04g019930, Sopen00g012490, Sopen11g010480, Sopen05g010070, Sopen11g030060, Sopen06g009970, Sopen12g005390, Sopen06g023770
